Benzoate degradation - Histophilus somni 2336
KEGG pathway hsm00362
Organism: Histophilus somni 2336 (Prokaryotes > Bacteria > other Gammaproteobacteria > Histophilus)
Genes are placed on KEGG's reference pathway by orthology. The organism may not use every step.
Class: Metabolism > Xenobiotics biodegradation and metabolism

Reactions
* Cyclohexane-1-carboxylate => trans-4-Hydroxycyclohexanecarboxylate. Cyclohexane-1-carboxylate + 2 Reduced ferredoxin + Oxygen + 2 H+ <=> trans-4-Hydroxycyclohexanecarboxylate + 2 Oxidized ferredoxin + H2O (R13327, EC 1.14.15.40). Catalysed by ferredoxin, 2Fe-2S: HSM_0159.
* 2-Carboxy-2,5-dihydro-5-oxofuran-2-acetate <=> 2-Oxo-2,3-dihydrofuran-5-acetate. 2-Carboxy-2,5-dihydro-5-oxofuran-2-acetate <=> 2-Oxo-2,3-dihydrofuran-5-acetate + CO2 (R03470, EC 4.1.1.44). Catalysed by 4-carboxymuconolactone decarboxylase: HSM_1057.
* Acetoacetyl-CoA => Acetyl-CoA. 2 Acetyl-CoA <=> CoA + Acetoacetyl-CoA (R00238, EC 2.3.1.9). Catalysed by acetyl-CoA C-acetyltransferase: HSM_0810.
* Glutaconyl-1-CoA => Crotonoyl-CoA. Glutaconyl-1-CoA <=> Crotonoyl-CoA + CO2 (R03028, EC 1.3.8.6, 7.2.4.5). Catalysed by carboxybiotin decarboxylase: HSM_0071.

Compounds on the reference map, across all species
Pyruvate; Acetyl-CoA; Oxaloacetate; Acetaldehyde; Catechol; Succinyl-CoA; Phenol; 4-Hydroxybenzoate; Benzoate; 2,3-Dihydroxybenzoate; 3,4-Dihydroxybenzoate; Acetoacetyl-CoA; Benzoyl-CoA; Glutaryl-CoA; Hydroquinone; 3-Hydroxybenzoate; 2-Hydroxy-2,4-pentadienoate; 2,5-Dihydroxybenzoate; 2-Hydroxymuconate semialdehyde; 3-Oxoadipate; Crotonoyl-CoA; Pimeloyl-CoA; (S)-3-Hydroxybutanoyl-CoA; 3-Carboxy-cis,cis-muconate; 2-Carboxy-2,5-dihydro-5-oxofuran-2-acetate; Benzene; Resorcinol; 2-Maleylacetate; 3-Oxoadipyl-CoA; Glutaconyl-1-CoA; cis,cis-Muconate; 2-Hydroxymuconate; 4-Methoxybenzoate; Benzene-1,2,4-triol; 4-Hydroxybenzoyl-CoA; gamma-Oxalocrotonate; 2-Oxo-2,3-dihydrofuran-5-acetate; 4-Hydroxy-2-oxopentanoate; 2-Pyrone-4,6-dicarboxylate; 3-Hydroxy-cis,cis-muconate; cis-1,2-Dihydrobenzene-1,2-diol; 4-Carboxy-4-hydroxy-2-oxoadipate; (1E,3E)-4-Hydroxybuta-1,3-diene-1,2,4-tricarboxylate; (1E)-4-Oxobut-1-ene-1,2,4-tricarboxylate; 3-Carboxy-2-hydroxymuconate semialdehyde; 4-Carboxy-2-hydroxymuconate semialdehyde; 3-Carboxy-2,5-dihydro-5-oxofuran-2-acetate; 2-Hydroxy-2-hydropyrone-4,6-dicarboxylate; Parapyruvate; 4-Methylene-2-oxoglutarate; (1R,6S)-1,6-Dihydroxycyclohexa-2,4-diene-1-carboxylate; Cyclohexa-1,5-diene-1-carbonyl-CoA; 2-Aminobenzenesulfonate; 3-Sulfocatechol; 3-Hydroxypimeloyl-CoA; 3-Oxopimeloyl-CoA; 6-Carboxyhex-2-enoyl-CoA; 6-Hydroxycyclohex-1-ene-1-carbonyl-CoA; Cyclohexa-2,5-diene-1-carbonyl-CoA; Cyclohexa-1,4-diene-1-carbonyl-CoA; Cyclohex-1-ene-1-carbonyl-CoA; 2-Hydroxycyclohexane-1-carbonyl-CoA; 2-Oxocyclohexane-1-carbonyl-CoA; 6-Oxocyclohex-1-ene-1-carbonyl-CoA; Cyclohexane-1-carboxylate; Cyclohexane-1-carbonyl-CoA; 5-Carboxy-2-pentenoyl-CoA; (S)-5-Oxo-2,5-dihydrofuran-2-acetate; 3,4-Didehydroadipyl-CoA; 3,4-Didehydroadipyl-CoA semialdehyde; 2,3-Epoxy-2,3-dihydrobenzoyl-CoA; 2,6-Dihydroxybenzoate
